MapMan bin: Enzyme classification > EC_2 transferases > EC_2.6 transferase transferring nitrogenous group
Species: Helianthus annuus
Database: MapMan bin assignment (PLAZA 5.0)
Identifier: 50.2.6
Parent bin: Enzyme classification > EC_2 transferases

Genes assigned to this bin (1):
- HanXRQChr03g0065151
